EMBL GEMs Desulfovibrio inopinatus DSM 10711: Transport, Outer Membrane
Organism: Desulfovibrio inopinatus DSM 10711
18 reactions and 11 genes.
The model file names no subsystems; reactions are grouped by the subsystem or pathway that their identifiers have in BiGG, VMH, KEGG or MetaCyc, so a group may be only a fragment of its pathway.

- 1,4-alpha-D-glucan [extracellular space] → 1,4-alpha-D-glucan [periplasm]. 1,4-alpha-D-glucan transport via diffusion (extracellular to periplasm) irreversible (EC 2.4.1.161), encoded by WP_051261470.1.
- 3-Methylbutanoic acid [extracellular space] ⇌ 3-Methylbutanoic acid [periplasm]. 3-methylbutanoic acid transport via diffusion (extracellular to periplasm), encoded by WP_027185459.1 or WP_034640846.1.
- 3-Oxoadipate [extracellular space] ⇌ 3-Oxoadipate [periplasm]. 3OXOADPt LPAREN ex RPAREN, no gene assigned.
- 4-Hydroxybenzoate [extracellular space] ⇌ 4-Hydroxybenzoate [periplasm]. 4-Hydroxybenzoate transport (extracellular), encoded by WP_027185459.1 or WP_034640846.1.
- Arsenate [extracellular space] ⇌ Arsenate [periplasm]. Arsenate transporter (extracellular to periplasm), encoded by WP_027185459.1 or WP_034640846.1.
- Benzoate [extracellular space] ⇌ Benzoate [periplasm]. Benzoate transport via diffusion (extracellular to periplasm), encoded by WP_027185459.1 or WP_034640846.1.
- Fe-enterobactin [extracellular space] + H+ [periplasm] → H+ [cytosol] + Fe-enterobactin [periplasm]. Fe-enterobactin transport via ton system (extracellular), no gene assigned.
- Guanine [extracellular space] ⇌ Guanine [periplasm]. Guanine transport via diffusion (extracellular to periplasm), encoded by WP_027185459.1 or WP_034640846.1.
- Bicarbonate [extracellular space] ⇌ Bicarbonate [periplasm]. Bicarbonate transport via diffusion (extracellular to periplasm), no gene assigned.
- KDO(2)-lipid IV(A) [periplasm] → KDO(2)-lipid IV(A) [extracellular space]. KDO(2)-lipid IV A transport via vector (periplasm to extracellular), no gene assigned.
- Maltose [extracellular space] → Maltose [periplasm]. MaltoseMaltotriose transport via diffusion (extracellular to periplasm) irreversible, encoded by WP_051261470.1.
- Protoheme [periplasm] → Protoheme [extracellular space]. Protoheme transport irreversible out via diffusion (periplasm to extracellular), no gene assigned.
- H+ [periplasm] + Salmochelin-S4-Fe-III [extracellular space] → H+ [cytosol] + Salmochelin-S4-Fe-III [periplasm]. Salmochelin S4 Fe III transport via ton system extracellular, encoded by (WP_027183241.1 and WP_027183242.1 and WP_027183874.1 and WP_051261105.1) or (WP_027183241.1 and WP_027183874.1 and WP_027183875.1 and WP_051261105.1).
- Toluene [extracellular space] ⇌ Toluene [periplasm]. Toluene  outer membrane porin transport, encoded by WP_027185459.1 or WP_034640846.1.
- Novobiocin [extracellular space] ⇌ Novobiocin [periplasm]. Novobiocin transport via diffusion (extracellular to periplasm), spontaneous (no gene).
- H+ [periplasm] + Novobiocin [periplasm] → H+ [cytosol] + Novobiocin [extracellular space]. Novobiocin transport via TolC system, encoded by WP_027183221.1 and WP_027184091.1 and WP_051261101.1.
- Rifampin [extracellular space] ⇌ Rifampin [periplasm]. Rifampin transport via diffusion (extracellular to periplasm), spontaneous (no gene).
- H+ [periplasm] + Rifampin [periplasm] → H+ [cytosol] + Rifampin [extracellular space]. Rifampin transport via TolC system, encoded by WP_027183221.1 and WP_027184091.1 and WP_051261101.1.